F511_26423 targets
Dorcoceras hygrometricum, PlantRegMap

Method: promoter motif matches that lie in conserved elements or pass the FunTFBS conservation filter

Targets with a functional binding site (FunTFBS) (49):
F511_10014, F511_20781, F511_12705, F511_33727, F511_03103, F511_36107, F511_39073, F511_02484, F511_17572, F511_30027, F511_04995, F511_38971, F511_34106, F511_27926, F511_02877, F511_16218, F511_06365, F511_11020, F511_14561, F511_25921, F511_29816, F511_24204, F511_04631, F511_07719, F511_08575,
F511_26692, F511_36123, F511_23759, F511_02561, F511_03711, F511_02513, F511_01801, F511_08375, F511_18397, F511_34342, F511_03907, F511_09894, F511_27620, F511_13812, F511_20833, F511_32676, F511_18500, F511_36948, F511_21256, F511_07161, F511_32972, F511_00870, F511_01734, F511_00019

Targets with a motif in a conserved element (331):
F511_00062, F511_00066, F511_00120, F511_00193, F511_00253, F511_00368, F511_00430, F511_00432, F511_00500, F511_00528, F511_00844, F511_01055, F511_01144, F511_01225, F511_01245, F511_01285, F511_01345, F511_01383, F511_01563, F511_01564, F511_01635, F511_01791, F511_01839, F511_01914, F511_01946,
F511_02226, F511_02247, F511_02483, F511_02519, F511_02535, F511_02596, F511_02597, F511_02814, F511_02844, F511_02860, F511_02882, F511_02936, F511_03118, F511_03139, F511_03209, F511_03660, F511_03968, F511_04060, F511_04199, F511_04444, F511_04491, F511_04509, F511_04571, F511_04573, F511_04762,
F511_04805, F511_04842, F511_04925, F511_04957, F511_04958, F511_04959, F511_05113, F511_05351, F511_05576, F511_05625, F511_05658, F511_05698, F511_05900, F511_06072, F511_06206, F511_06273, F511_06298, F511_06499, F511_06505, F511_06529, F511_06680, F511_06722, F511_06734, F511_06870, F511_07265,
F511_07367, F511_07472, F511_07542, F511_07680, F511_07681, F511_07740, F511_07797, F511_07926, F511_08217, F511_08246, F511_08369, F511_08499, F511_08584, F511_08664, F511_08792, F511_08871, F511_08873, F511_08918, F511_08929, F511_09009, F511_09042, F511_09235, F511_09436, F511_09590, F511_09772,
F511_09907, F511_09990, F511_09999, F511_10025, F511_10026, F511_10063, F511_10064, F511_10113, F511_10400, F511_10528, F511_10597, F511_10656, F511_10733, F511_10877, F511_11066, F511_11357, F511_11372, F511_11429, F511_11490, F511_11590, F511_11768, F511_11792, F511_11860, F511_11924, F511_12112,
F511_12182, F511_12206, F511_12278, F511_12372, F511_12749, F511_12855, F511_13077, F511_13276, F511_13285, F511_13297, F511_13892, F511_13994, F511_13997, F511_14194, F511_14264, F511_14303, F511_14368, F511_14373, F511_14891, F511_14984, F511_15068, F511_15198, F511_15258, F511_15278, F511_15719,
F511_15898, F511_16079, F511_16111, F511_16443, F511_16451, F511_16460, F511_16528, F511_16533, F511_16779, F511_16860, F511_16882, F511_17061, F511_17101, F511_17213, F511_17218, F511_17238, F511_17451, F511_17453, F511_17493, F511_17525, F511_17665, F511_17709, F511_18129, F511_18279, F511_18804,
F511_18945, F511_19298, F511_19304, F511_19553, F511_19559, F511_20010, F511_20111, F511_20206, F511_20380, F511_20736, F511_20772, F511_20934, F511_21095, F511_21243, F511_21341, F511_21343, F511_21472, F511_21666, F511_21993, F511_22019, F511_22129, F511_22178, F511_22179, F511_22235, F511_22236,
F511_22493, F511_22745, F511_22777, F511_23421, F511_23542, F511_23575, F511_23620, F511_23878, F511_24340, F511_24468, F511_24481, F511_24992, F511_25378, F511_25411, F511_25709, F511_26286, F511_26301, F511_26374, F511_26477, F511_26565, F511_26576, F511_26646, F511_26674, F511_26758, F511_26833,
F511_26963, F511_26965, F511_27068, F511_27270, F511_27374, F511_27394, F511_27687, F511_27726, F511_27936, F511_27985, F511_28028, F511_28036, F511_28062, F511_28177, F511_28217, F511_28224, F511_28298, F511_28655, F511_28840, F511_28979, F511_29056, F511_29076, F511_29117, F511_29439, F511_29492,
F511_29616, F511_29625, F511_29728, F511_29771, F511_30004, F511_30025, F511_30029, F511_30634, F511_30772, F511_30869, F511_30874, F511_30919, F511_31004, F511_31239, F511_31905, F511_32107, F511_32328, F511_32411, F511_33097, F511_33098, F511_33115, F511_33391, F511_33585, F511_33601, F511_33663,
F511_33698, F511_34331, F511_34702, F511_34711, F511_34918, F511_34989, F511_35093, F511_35313, F511_35323, F511_35972, F511_35987, F511_35988, F511_36116, F511_36465, F511_36479, F511_36508, F511_36760, F511_37702, F511_37979, F511_38018, F511_38042, F511_38086, F511_38138, F511_38169, F511_38181,
F511_38426, F511_38504, F511_38595, F511_38609, F511_38677, F511_38727, F511_38937, F511_39018, F511_39148, F511_39168, F511_39199, F511_39216, F511_39279, F511_39389, F511_39516, F511_39709, F511_40132, F511_40388, F511_40480, F511_40937, F511_41342, F511_41372, F511_41465, F511_41802, F511_41996,
F511_42306, F511_42484, F511_42804, F511_42855, F511_42868, F511_42968
